# Protein homeostasis > protein quality control > cytosolic  Hsp70 chaperone system > chaperone (Hsp70)

Organism: Secale cereale
Source: MapMan bin assignment (PLAZA 5.0)

Genes assigned to this bin (11):
GWHGASIY003747 GWHGASIY016598 GWHGASIY019569 GWHGASIY024812 GWHGASIY024815 GWHGASIY029529 GWHGASIY029598 GWHGASIY033561 GWHGASIY038191 GWHGASIY038560 GWHGASIY038571

Identifier: 19.1.5.1
Parent bin: Protein homeostasis > protein quality control > cytosolic  Hsp70 chaperone system
